Mycolic acid biosynthesis in Actinoplanes regularis

Class: Lipid metabolism. Proteins placed by automatic annotation (unreviewed entries).

Member: enoyl-[acyl-carrier-protein] reductase (NADH) (EC 1.3.1.9). Genes: SAMN06264365_102348 (A0A238WAP6)
  a 2,3-saturated acyl-[ACP] + NAD(+) = a (2E)-enoyl-[ACP] + NADH + H(+) [RHEA:10240]
